One subsystem of Aeromonas_bestiarum_S14_bc14_testmultiplegenomes (TheMEMOLab/SalmonMicrobialGenomeAtlas_SMGA), a genome-scale metabolic model of Aeromonas bestiarum: 7 reactions and 10 genes.

1. Arogenate dehydrogenase (NAD+)
   L-Arogenate + NAD+ <-> CO2 + NADH + L-tyrosine  (cytosol)
   Genes: Aeromonas_bestiarum_S14_bc14__testmultiplegenomes.RAST.CDS.2323

2. Tyrosine Transaminase, EC 2.6.1.1, 2.6.1.5, 2.6.1.57
   2-Oxoglutarate + L-tyrosine <-> 3-(4-hydroxyphenyl)pyruvate + L-glutamate  (cytosol)
   Genes: Aeromonas_bestiarum_S14_bc14__testmultiplegenomes.RAST.CDS.1149 or Aeromonas_bestiarum_S14_bc14__testmultiplegenomes.RAST.CDS.1149 or (Aeromonas_bestiarum_S14_bc14__testmultiplegenomes.RAST.CDS.1108 or Aeromonas_bestiarum_S14_bc14__testmultiplegenomes.RAST.CDS.3506 or Aeromonas_bestiarum_S14_bc14__testmultiplegenomes.RAST.CDS.4347) or Aeromonas_bestiarum_S14_bc14__testmultiplegenomes.RAST.CDS.2783

3. 4-Hydroxyphenylpyruvate:Oxygen Oxidoreductase, EC 1.13.11.27
   3-(4-hydroxyphenyl)pyruvate + O2 -> CO2 + homogentisate  (cytosol)
   Genes: Aeromonas_bestiarum_S14_bc14__testmultiplegenomes.RAST.CDS.3323

4. Homogentisate:Oxygen 1, 2-Oxidoreductase (Decyclizing), EC 1.13.11.5
   homogentisate + O2 -> 4-maleylacetoacetate + H+  (cytosol)
   Genes: Aeromonas_bestiarum_S14_bc14__testmultiplegenomes.RAST.CDS.3322

5. prephenate dehydrogenase, EC 1.3.1.12
   NAD+ + Prephenate -> 3-(4-hydroxyphenyl)pyruvate + CO2 + NADH  (cytosol)
   Genes: Aeromonas_bestiarum_S14_bc14__testmultiplegenomes.RAST.CDS.2323 or Aeromonas_bestiarum_S14_bc14__testmultiplegenomes.RAST.CDS.2598

6. PrephenateNADP+ oxidoreductase(decarboxylating), EC 1.3.1.13
   NADP+ + Prephenate -> 3-(4-hydroxyphenyl)pyruvate + CO2 + NADPH  (cytosol)
   Genes: Aeromonas_bestiarum_S14_bc14__testmultiplegenomes.RAST.CDS.2323

7. S-Formylglutathione Hydralase
   S-formylglutathionate(1-) + H2O -> Formate + Reduced glutathione + H+  (cytosol)
   Genes: Aeromonas_bestiarum_S14_bc14__testmultiplegenomes.RAST.CDS.705

Subsystem: Tyrosine metabolism